L-isoleucine biosynthesis in Pelagivirga sediminicola

Class: Amino-acid biosynthesis. Proteins placed by automatic annotation (unreviewed entries).

Sub-pathway: 2-oxobutanoate from L-threonine
Step 1 of 1: threonine ammonia-lyase (EC 4.3.1.19). Genes: ilvA (DC366_07730, A0A2T7G8K7)
  L-threonine = 2-oxobutanoate + NH4(+) [RHEA:22108]

Sub-pathway: 2-oxobutanoate from pyruvate
Step 1 of 3: (R)-citramalate synthase (EC 2.3.3.21). Genes: DC366_07135 (A0A2T7G8C2)
  pyruvate + acetyl-CoA + H2O = (3R)-citramalate + CoA + H(+) [RHEA:19045]

Sub-pathway: L-isoleucine from 2-oxobutanoate
Step 1 of 4: acetolactate synthase (EC 2.2.1.6). Genes: DC366_00205 (A0A2T7GAJ6), DC366_00210 (A0A2T7GAN3)
  2 pyruvate + H(+) = (2S)-2-acetolactate + CO2 [RHEA:25249]
Step 2 of 4: ketol-acid reductoisomerase (NADP(+)) (EC 1.1.1.86); ketol-acid reductoisomerase [NAD(P)(+)] (EC 1.1.1.383). Genes: ilvC (DC366_10480, A0A2T7G6L9)
  (2R)-2,3-dihydroxy-3-methylbutanoate + NADP(+) = (2S)-2-acetolactate + NADPH + H(+) [RHEA:22068]
  (2R,3R)-2,3-dihydroxy-3-methylpentanoate + NADP(+) = (S)-2-ethyl-2-hydroxy-3-oxobutanoate + NADPH + H(+) [RHEA:13493]
Step 3 of 4: dihydroxy-acid dehydratase (EC 4.2.1.9). Genes: ilvD (DC366_10910, A0A2T7G6V1)
  (2R,3R)-2,3-dihydroxy-3-methylpentanoate = (S)-3-methyl-2-oxopentanoate + H2O [RHEA:27694]
  (2R)-2,3-dihydroxy-3-methylbutanoate = 3-methyl-2-oxobutanoate + H2O [RHEA:24809]
Step 4 of 4: branched-chain-amino-acid transaminase (EC 2.6.1.42). Genes: ilvE (DC366_08100, A0A2T7G8T5)
  L-isoleucine + 2-oxoglutarate = (S)-3-methyl-2-oxopentanoate + L-glutamate [RHEA:24801]
  L-leucine + 2-oxoglutarate = 4-methyl-2-oxopentanoate + L-glutamate [RHEA:18321]
  L-valine + 2-oxoglutarate = 3-methyl-2-oxobutanoate + L-glutamate [RHEA:24813]
